Protein modification > glycosylation > N-linked glycosylation > complex N-glycan maturation > class-I glucosidase I
Manihot esculenta, MapMan bin assignment (MapMan store resource 540)

Identifier: 18.1.1.6.1
Parent bin: Protein modification > glycosylation > N-linked glycosylation > complex N-glycan maturation

Genes assigned to this bin (1):
- LOC110629359 (mannosyl-oligosaccharide glucosidase GCS1)
